Multi-process regulation > phosphatidylinositol and inositol phosphate system > degradation > SAC phosphoinositide phosphatase activities
Gossypium hirsutum, MapMan bin assignment (PLAZA 5.0)

Identifier: 27.5.2.7
Parent bin: Multi-process regulation > phosphatidylinositol and inositol phosphate system > degradation
Child terms with annotated genes: Multi-process regulation > phosphatidylinositol and inositol phosphate system > degradation > SAC phosphoinositide phosphatase activities > SAC-group-I phosphoinositide 3,5-phosphatase (14); Multi-process regulation > phosphatidylinositol and inositol phosphate system > degradation > SAC phosphoinositide phosphatase activities > SAC-group-II  phosphoinositide 3-/4-phosphatase (6); Multi-process regulation > phosphatidylinositol and inositol phosphate system > degradation > SAC phosphoinositide phosphatase activities > SAC-group-III phosphoinositide phosphatase (3)

Multi-process regulation > phosphatidylinositol and inositol phosphate system > degradation > SAC phosphoinositide phosphatase activities > SAC-group-I phosphoinositide 3,5-phosphatase (14):
Gohir.A02G087300, Gohir.A05G137700, Gohir.A06G079700, Gohir.A06G194300, Gohir.A07G017200, Gohir.A10G051300, Gohir.A13G189000, Gohir.D02G102100, Gohir.D05G139800, Gohir.D06G079300, Gohir.D06G202100, Gohir.D07G017000, Gohir.D10G053000, Gohir.D13G196000

Multi-process regulation > phosphatidylinositol and inositol phosphate system > degradation > SAC phosphoinositide phosphatase activities > SAC-group-II  phosphoinositide 3-/4-phosphatase (6):
Gohir.A02G177400 Gohir.A04G092200 Gohir.A10G099200 Gohir.D03G002500 Gohir.D04G131400 Gohir.D10G088900

Multi-process regulation > phosphatidylinositol and inositol phosphate system > degradation > SAC phosphoinositide phosphatase activities > SAC-group-III phosphoinositide phosphatase (3):
- Gohir.A09G213618
- Gohir.D02G008466
- Gohir.D09G212800
